One subsystem of AGORA2 Shigella sonnei FDAARGOS 71, a genome-scale metabolic model of Shigella sonnei FDAARGOS 71, version 2.01: 13 reactions and 12 genes.

reaction | equation | compartment | EC | gene rule | PMID
N-Acetylneuraminate lyase | N-acetylneuraminate -> N-acetyl-D-mannosamine + Pyruvate | cytosol | 4.1.3.3 | Shigella_sonnei_FDAARGOS_71__.RAST.CDS.1256 | -
N-Acetyl-D-Mannosamine Kinase | N-acetyl-D-mannosamine + ATP -> N-acetyl-D-mannosamine 6-phosphate(2-) + ADP + H+ | cytosol | 2.7.1.60 | Shigella_sonnei_FDAARGOS_71__.RAST.CDS.1253 | -
N-acetylmannosamine 6-phosphate epimerase | N-acetyl-D-mannosamine 6-phosphate(2-) <-> N-acetyl-D-glucosamine 6-phosphate(2-) | cytosol | 5.1.3.9 | Shigella_sonnei_FDAARGOS_71__.RAST.CDS.1254 | -
N-Acetylglucosamine-6-Phosphate Deacetylase | N-acetyl-D-glucosamine 6-phosphate(2-) + H2O -> Acetate + D-Glucosamine 6-phosphate | cytosol | 3.5.1.25 | Shigella_sonnei_FDAARGOS_71__.RAST.CDS.3205 | -
Glucosamine-6-Phosphate Deaminase | D-Glucosamine 6-phosphate + H2O -> D-Fructose 6-phosphate + Ammonium | cytosol | 3.5.99.6 | Shigella_sonnei_FDAARGOS_71__.RAST.CDS.3206 | -
Glutamine-Fructose-6-Phosphate Transaminase | D-Fructose 6-phosphate + L-glutamine -> D-Glucosamine 6-phosphate + L-glutamate | cytosol | 2.6.1.16 | Shigella_sonnei_FDAARGOS_71__.RAST.CDS.1835 | -
UDP-N-acetyl-D-glucosamine 2-epimerase (Hydrolysis) | H2O + UDP-N-acetyl-alpha-D-glucosamine(2-) <-> N-acetyl-D-mannosamine + H+ + UDP | cytosol | 3.2.1.183, 5.1.3.14, 5.1.3.7 | Shigella_sonnei_FDAARGOS_71__.RAST.CDS.1910 | -
UDP-N-Acetylglucosamine Diphosphorylase | N-Acetyl-D-glucosamine 1-phosphate + H+ + UTP -> Diphosphate + UDP-N-acetyl-alpha-D-glucosamine(2-) | cytosol | 2.7.7.23 | Shigella_sonnei_FDAARGOS_71__.RAST.CDS.1834 and Shigella_sonnei_FDAARGOS_71__.RAST.CDS.1834 | -
UDP-N-acetylglucosamine 2-epimerase | UDP-N-acetyl-alpha-D-glucosamine(2-) <-> UDP-N-acetyl-D-mannosamine | cytosol | 5.1.3.14 | Shigella_sonnei_FDAARGOS_71__.RAST.CDS.1910 | -
UDP-N-acetyl-D-mannosamine oxidoreductase | H2O + 2 NAD+ + UDP-N-acetyl-D-mannosamine -> 3 H+ + 2 NADH + UDP-N-acetyl-D-mannosaminouronate | cytosol | 1.1.1.336 | Shigella_sonnei_FDAARGOS_71__.RAST.CDS.1911 | -
UDP-N-Acetylglucosamine 4-Epimerase | UDP-N-acetyl-alpha-D-glucosamine(2-) <-> UDP-N-acetyl-D-galactosamine(2-) | cytosol | 5.1.3.7 | Shigella_sonnei_FDAARGOS_71__.RAST.CDS.3286 or Shigella_sonnei_FDAARGOS_71__.RAST.CDS.3286 | -
UDP-N-acetylglucosamine acyltransferase | (R)-3-Hydroxytetradecanoyl-[acyl-carrier protein] + UDP-N-acetyl-alpha-D-glucosamine(2-) <-> acyl carrier protein + UDP-3-O-(3-hydroxytetradecanoyl)-N-acetylglucosamine | cytosol | 2.3.1.129 | Shigella_sonnei_FDAARGOS_71__.RAST.CDS.2758 | -
UDP-N-acetylglucosamine 1-carboxyvinyltransferase (EC 2.5.1.7) | Phosphoenolpyruvate + UDP-N-acetyl-alpha-D-glucosamine(2-) <-> phosphate + UDP-N-acetyl-3-O-(1-carboxyvinyl)-D-glucosamine | cytosol | 2.5.1.7 | Shigella_sonnei_FDAARGOS_71__.RAST.CDS.1225 | -

Subsystem: Aminosugar metabolism